Organism: Cohnella fermenti. Proteins placed by automatic annotation (unreviewed entries).

Member: thymidylate synthase (EC 2.1.1.45). Genes: thyA (E6C55_24480, A0A4S4BPQ3)
  dUMP + (6R)-5,10-methylene-5,6,7,8-tetrahydrofolate = 7,8-dihydrofolate + dTMP [RHEA:12104]

Pathway: dTTP biosynthesis (pyrimidine metabolism) in Cohnella fermenti.
